Aeromonadaceae.ensembl (danielriosgarza/NutritionOrNature): Phenylalanine, tyrosine and tryptophan biosynthesis
Organism: Aeromonas cavernicola
21 reactions and 26 genes.
The model file names no subsystems; reactions are grouped by the subsystem or pathway that their identifiers have in BiGG, VMH, KEGG or MetaCyc, so a group may be only a fragment of its pathway.

1. ATP:shikimate 3-phosphotransferase, EC 2.7.1.71
   ATP + Shikimate ⇌ 3-phosphoshikimate + H+ + ADP  (cytosol)
   Genes: 1006623.3.peg.2027

2. Phosphoenolpyruvate:3-phosphoshikimate 5-O-(1-carboxyvinyl)-transferase, EC 2.5.1.19
   3-phosphoshikimate + Phosphoenolpyruvate → 5-O--1-Carboxyvinyl-3-phosphoshikimate + Phosphate  (cytosol)

3. 5-O-(1-Carboxyvinyl)-3-phosphoshikimate phosphate-lyase (chorismate-forming), EC 4.2.3.5
   5-O--1-Carboxyvinyl-3-phosphoshikimate → Phosphate + Chorismate  (cytosol)
   Genes: 1006623.3.peg.957

4. Chorismate pyruvate-lyase (amino-accepting), EC 4.1.3.27
   Chorismate + L-Glutamine → H+ + Pyruvate + L-Glutamate + Anthranilate  (cytosol)
   Genes: (1006623.3.peg.1477 and 1006623.3.peg.1476) or 1006623.3.peg.3825

5. N-(5-Phospho-D-ribosyl)anthranilate:pyrophosphate phosphoribosyl-transferase, EC 2.4.2.18
   PRPP + Anthranilate → PPi + N-5-phosphoribosyl-anthranilate + H+  (cytosol)
   Genes: 1006623.3.peg.1985 or 1006623.3.peg.1475

6. N-(5-Phospho-beta-D-ribosyl)anthranilate ketol-isomerase, EC 5.3.1.24
   N-5-phosphoribosyl-anthranilate ⇌ 1-(2-carboxyphenylamino)-1-deoxyribulose 5-phosphate  (cytosol)
   Genes: 1006623.3.peg.1578 or 1006623.3.peg.1986 or 1006623.3.peg.709

7. 1-(2-Carboxyphenylamino)-1-deoxy-D-ribulose-5-phosphate carboxy-lyase(cyclizing), EC 4.1.1.48
   1-(2-carboxyphenylamino)-1-deoxyribulose 5-phosphate + H+ → CO2 + Indoleglycerol phosphate + H2O  (cytosol)
   Genes: 1006623.3.peg.1578 or 1006623.3.peg.1986

8. (1S,2R)-1-C-(indol-3-yl)glycerol 3-phosphate D-glyceraldehyde-3-phosphate-lyase, EC 4.1.2.8, 4.2.1.20
   Indoleglycerol phosphate ⇌ indol + Glyceraldehyde3-phosphate  (cytosol)
   Genes: (1006623.3.peg.1576 and 1006623.3.peg.1577) or 1006623.3.peg.1118

9. L-serine hydro-lyase (adding indole; L-tryptophan-forming), EC 4.2.1.122, 4.2.1.20
   L-Serine + indol → H2O + L-Tryptophan  (cytosol)
   Genes: (1006623.3.peg.1577 and 1006623.3.peg.1576) or 1006623.3.peg.1118

10. chorismate pyruvate-lyase (amino-accepting; anthranilate-forming), EC 4.1.3.27
   Chorismate + NH3 → H+ + Pyruvate + Anthranilate + H2O  (cytosol)
   Genes: (1006623.3.peg.1477 and 1006623.3.peg.1476) or 1006623.3.peg.3825

11. Chorismate pyruvatemutase, EC 5.4.99.5
   Chorismate → Prephenate  (cytosol)
   Genes: 440079.5.peg.2337

12. Prephenate:NAD+ oxidoreductase(decarboxylating), EC 1.3.1.12
   Prephenate + NAD → CO2 + p-hydroxyphenylpyruvate + NADH  (cytosol)
   Genes: 1006623.3.peg.2144

13. Prephenate:NADP+ oxidoreductase(decarboxylating), EC 1.3.1.13
   NADP + Prephenate → NADPH + CO2 + p-hydroxyphenylpyruvate  (cytosol)
   Genes: 1006623.3.peg.2144

14. prephenate hydro-lyase (decarboxylating; phenylpyruvate-forming), EC 4.2.1.51, 4.2.1.91
   Prephenate + H+ → Phenylpyruvate + CO2 + H2O  (cytosol)
   Genes: 1006623.3.peg.2236 or 1006623.3.peg.3021

15. L-arogenate:2-oxoglutarate aminotransferase, EC 2.6.1.57, 2.6.1.78
   Oxaloacetate + Pretyrosine ⇌ L-Aspartate + Prephenate  (cytosol)
   Genes: 1006623.3.peg.3135 or 1006623.3.peg.138

16. Shikimate:NADP+ 3-oxidoreductase, EC 1.1.1.25, 1.1.1.282
   NADP + Shikimate ⇌ 3-Dehydroshikimate + H+ + NADPH  (cytosol)
   Genes: 1006623.3.peg.3964

17. 3-Dehydroshikimate hydro-lyase, EC 4.2.1.118
   3-Dehydroshikimate → Protocatechuate + H2O  (cytosol)
   Genes: 1414654.3.peg.1574

18. L-arogenate hydro-lyase (decarboxylating; L-phenylalanine-forming), EC 4.2.1.51, 4.2.1.91
   Pretyrosine + H+ → CO2 + H2O + L-Phenylalanine  (cytosol)
   Genes: 1006623.3.peg.3021

19. Phosphoenolpyruvate:D-erythrose-4-phosphate C-(1-carboxyvinyl)transferase (phosphate hydrolysing, 2-carboxy-2-oxoethyl-forming), EC 2.5.1.54, 4.1.2.15
   Phosphoenolpyruvate + H2O + D-Erythrose4-phosphate → DAHP + Phosphate  (cytosol)
   Genes: 1006623.3.peg.620 or 1006623.3.peg.2145 or 1006623.3.peg.3619

20. 2-Dehydro-3-deoxy-D-arabino-heptonate 7-phosphate phosphate-lyase (cyclyzing), EC 4.2.3.4
   DAHP → Phosphate + 5-Dehydroquinate  (cytosol)
   Genes: 1006623.3.peg.2026

21. 3-Dehydroquinate hydro-lyase, EC 4.2.1.10
   5-Dehydroquinate → 3-Dehydroshikimate + H2O  (cytosol)
   Genes: 1006623.3.peg.696

Genes: 1006623.3.peg.1576, 1006623.3.peg.1577, 1006623.3.peg.1118, 1006623.3.peg.2027, 1006623.3.peg.2144, 1006623.3.peg.2026, 1006623.3.peg.1477, 1006623.3.peg.1476, 1006623.3.peg.3825, 1006623.3.peg.3964, 1006623.3.peg.2236, 1006623.3.peg.3021, 1006623.3.peg.957, 1006623.3.peg.3135, 1006623.3.peg.138, 1006623.3.peg.1578, 1006623.3.peg.1986, 1006623.3.peg.709, 1006623.3.peg.1985, 1006623.3.peg.1475, 1006623.3.peg.696, 1006623.3.peg.620, 1006623.3.peg.2145, 1006623.3.peg.3619, 1414654.3.peg.1574, 440079.5.peg.2337